# CCL19
Organism: Ovis aries

Receptors in cell-cell communication lists:
- ACKR4: listed by ConnectomeDB2025; inferred from the human pair; PMID 23341447, 32480426
- CCR10: listed by ConnectomeDB2025; inferred from the human pair; PMID 10706668
- CCR7: listed by ConnectomeDB2025; inferred from the human pair; PMID 11342595, 9153236, 9507024
- CCRL2: listed by ConnectomeDB2025; inferred from the human pair; PMID 20002784